One subsystem of EMBL GEMs Paenibacillus pabuli NBRC 13638, a genome-scale metabolic model of Paenibacillus pabuli NBRC 13638: 12 reactions and 13 genes.
The model file names no subsystems; reactions are grouped by the subsystem or pathway that their identifiers have in BiGG, VMH, KEGG or MetaCyc, so a group may be only a fragment of its pathway.

- 2-Dehydro-3-deoxy-D-gluconate 6-phosphate => Glyceraldehyde 3-phosphate + Pyruvate in the cytosol. 2-dehydro-3-deoxy-phosphogluconate aldolase (EC 4.1.2.55), encoded by WP_062324990.1 or WP_062325877.1.
- Glyceraldehyde 3-phosphate + Sedoheptulose 7-phosphate <=> D-Erythrose 4-phosphate + D-Fructose 6-phosphate in the cytosol. Transaldolase (EC 2.2.1.2), encoded by WP_024630525.1 or WP_024632668.1.
- Sedoheptulose 1,7-bisphosphate <=> Dihydroxyacetone phosphate + D-Erythrose 4-phosphate in the cytosol. Sedoheptulose 1,7-bisphosphate D-glyceraldehyde-3-phosphate-lyase (EC 4.1.2.13), encoded by WP_062322556.1.
- D-Erythrose 4-phosphate + D-Xylulose 5-phosphate <=> D-Fructose 6-phosphate + Glyceraldehyde 3-phosphate in the cytosol. Transketolase (EC 2.2.1.1), encoded by WP_062326906.1.
- Alpha-D-Ribose 5-phosphate + D-Xylulose 5-phosphate <=> Glyceraldehyde 3-phosphate + Sedoheptulose 7-phosphate in the cytosol. Transketolase (EC 2.2.1.1), encoded by WP_062326906.1.
- ATP + Sedoheptulose 7-phosphate => ADP + H+ + Sedoheptulose 1,7-bisphosphate in the cytosol. Phosphofructokinase (s7p) (EC 2.7.1.11), encoded by WP_062322131.1.
- D-Glucose 6-phosphate + Nicotinamide adenine dinucleotide phosphate <=> 6-phospho-D-glucono-1,5-lactone + H+ + Nicotinamide adenine dinucleotide phosphate - reduced in the cytosol. Glucose 6-phosphate dehydrogenase (EC 1.1.1.49), encoded by WP_062324043.1.
- 6-phospho-D-glucono-1,5-lactone + H2O => 6-Phospho-D-gluconate + H+ in the cytosol. 6-phosphogluconolactonase (EC 3.1.1.31), encoded by WP_062322619.1.
- 6-Phospho-D-gluconate + Nicotinamide adenine dinucleotide phosphate => CO2 + Nicotinamide adenine dinucleotide phosphate - reduced + D-Ribulose 5-phosphate in the cytosol. Phosphogluconate dehydrogenase (EC 1.1.1.44), encoded by WP_062324053.1.
- D-Ribulose 5-phosphate <=> D-Xylulose 5-phosphate in the cytosol. Ribulose 5-phosphate 3-epimerase (EC 5.1.3.1), encoded by WP_062324264.1.
- Alpha-D-Ribose 5-phosphate <=> D-Ribulose 5-phosphate in the cytosol. Ribose-5-phosphate isomerase (EC 5.3.1.6), encoded by WP_062321920.1.
- D-Glucose 6-phosphate <=> Beta D glucose 6 phosphate in the cytosol. Glucose 6 phosphate isomerase (EC 5.3.1.9), encoded by WP_062326903.1.

Subsystem: Pentose phosphate pathway